EMBL GEMs Oceanicella actignis CGMCC 1 10808: Cysteine Metabolism
Organism: Oceanicella actignis CGMCC 1 10808
9 reactions and 15 genes.
The model file names no subsystems; reactions are grouped by the subsystem or pathway that their identifiers have in BiGG, VMH, KEGG or MetaCyc, so a group may be only a fragment of its pathway.

1. Alanyl aminopeptidase (cys-gly), EC 3.4.13.18
   Cys-Gly + H2O → L-Cysteine + Glycine  (cytosol)
   Genes: WP_072745886.1 or WP_072746261.1 or WP_072747304.1

2. Sulfate adenyltransferase, EC 2.7.7.4
   ATP + GTP + H2O + Sulfate → Adenosine 5'-phosphosulfate + GDP + Phosphate + Diphosphate  (cytosol)
   Genes: WP_072748210.1

3. Adenylyl-sulfate kinase, EC 2.7.1.25
   Adenosine 5'-phosphosulfate + ATP → ADP + H+ + 3'-Phosphoadenylyl sulfate  (cytosol)
   Genes: WP_083581223.1

4. Phosphoadenylyl-sulfate reductase (thioredoxin), EC 1.8.4.8
   3'-Phosphoadenylyl sulfate + Reduced thioredoxin → 2 H+ + Adenosine 3',5'-bisphosphate + Sulfite + Oxidized thioredoxin  (cytosol)
   Genes: WP_072748397.1 or WP_083581529.1

5. 3',5'-bisphosphate nucleotidase, EC 3.1.3.7
   H2O + Adenosine 3',5'-bisphosphate → AMP + Phosphate  (cytosol)
   Genes: WP_072745808.1 or WP_072748264.1

6. Phosphoadenylyl-sulfate reductase (glutaredoxin), EC 1.8.4.8
   Glutaredoxin (reduced) + 3'-Phosphoadenylyl sulfate → Glutaredoxin (oxidized) + 2 H+ + Adenosine 3',5'-bisphosphate + Sulfite  (cytosol)
   Genes: WP_072745666.1

7. Serine O-acetyltransferase, EC 2.3.1.30
   Acetyl-CoA + L-Serine ⇌ O-Acetyl-L-serine + CoA  (cytosol)
   Genes: WP_072748339.1

8. Cysteine synthase, EC 2.5.1.65
   O-Acetyl-L-serine + Hydrogen sulfide → Acetate + L-Cysteine + H+  (cytosol)
   Genes: WP_072746797.1 or WP_072747603.1 or WP_072748468.1

9. O-acetyl-L-serine sulfhydrylase, EC 2.5.1.47
   O-Acetyl-L-serine + Thiosulfate → Acetate + S-Sulfo-L-cysteine  (cytosol)
   Genes: WP_072747093.1